FAD biosynthesis in Acinetobacter brisouii CIP 110357

Class: Cofactor biosynthesis. Proteins placed by automatic annotation (unreviewed entries).

Sub-pathway: FAD from FMN
Step 1 of 1: FAD synthase (EC 2.7.7.2); riboflavin kinase (EC 2.7.1.26). Genes: P255_02607 (V2VSC0)
  FMN + ATP + H(+) = FAD + diphosphate [RHEA:17237]
  riboflavin + ATP = FMN + ADP + H(+) [RHEA:14357]
